Prephenate biosynthesis in Mycobacterium paraseoulense

Class: Metabolic intermediate biosynthesis. Proteins placed by automatic annotation (unreviewed entries).

Sub-pathway: prephenate from chorismate
Step 1 of 1: chorismate mutase (EC 5.4.99.5). Genes: BST39_16820 (A0A1X0I8B6)
  chorismate = prephenate [RHEA:13897]
